Organism: Hoylesella enoeca. Proteins placed by automatic annotation (unreviewed entries).

Sub-pathway: FMN from riboflavin (ATP route)
Step 1 of 1: riboflavin kinase (EC 2.7.1.26); FAD synthase (EC 2.7.7.2). Genes: AS203_12085 (A0A0S2KNZ6)
  riboflavin + ATP = FMN + ADP + H(+) [RHEA:14357]
  FMN + ATP + H(+) = FAD + diphosphate [RHEA:17237]

Pathway: FMN biosynthesis (cofactor biosynthesis) in Hoylesella enoeca.
